MapMan bin: Protein biosynthesis > aminoacyl-tRNA synthetase activities > phenylalanine-tRNA ligase heterodimer > subunit alpha
Species: Lonicera japonica
Database: MapMan bin assignment (PLAZA 5.0)
Identifier: 17.2.16.1
Parent bin: Protein biosynthesis > aminoacyl-tRNA synthetase activities > phenylalanine-tRNA ligase heterodimer

Genes assigned to this bin (2):
- Lj2C359T3
- Lj7A248G12
